# Base excision repair - Natronoglycomyces albus
KEGG pathway nav03410
Organism: Natronoglycomyces albus (Prokaryotes > Bacteria > Actinomycetota > Natronoglycomyces)
Genes are placed on KEGG's reference pathway by orthology. The organism may not use every step.
Class: Genetic Information Processing > Replication and repair

Base excision repair (BER) is the predominant DNA damage repair pathway for the processing of small base lesions, derived from oxidation and alkylation damages. BER is normally defined as DNA repair initiated by lesion-specific DNA glycosylases and completed by either of the two sub-pathways: short-patch BER where only one nucleotide is replaced and long-patch BER where 2-13 nucleotides are replaced. Each sub-pathway of BER relies on the formation of protein complexes that assemble at the site of the DNA lesion and facilitate repair in a coordinated fashion. This process of complex formation appears to provide an increase in specificity and efficiency to the BER pathway, thereby facilitating the maintenance of genome integrity by preventing the accumulation of highly toxic repair intermediates.

## Genes
- nth (JQS30_14475): endonuclease III [K10773; EC 3.2.2.-, 4.2.99.18]
- JQS30_03370: uracil-DNA glycosylase [K03648; EC 3.2.2.27]
- JQS30_16170: A/G-specific adenine glycosylase [K03575; EC 3.2.2.31]
- JQS30_04505: DNA-3-methyladenine glycosylase [K03652; EC 3.2.2.21]
- mutM (JQS30_04575): bifunctional DNA-formamidopyrimidine glycosylase/DNA-(apurinic or apyrimidinic site) lyase [K10563; EC 3.2.2.23, 4.2.99.18]
- JQS30_12860: DNA-3-methyladenine glycosylase 2 family protein [K13529; EC 3.2.2.21]
- JQS30_06120: DNA-3-methyladenine glycosylase I [K01246; EC 3.2.2.20]
- xth (JQS30_07995): exodeoxyribonuclease III [K01142; EC 3.1.11.2]
- xth (JQS30_08005): exodeoxyribonuclease III [K01142; EC 3.1.11.2]
- polA (JQS30_08900): DNA polymerase I [K02335; EC 2.7.7.7]
- ligA (JQS30_06505): NAD-dependent DNA ligase LigA [K01972; EC 6.5.1.2]
